Pathway: Protein export - Porphyromonas sp. oral taxon 275
KEGG pathway porp03060
Organism: Porphyromonas sp. oral taxon 275 (Prokaryotes > Bacteria > Bacteroidota > Porphyromonas)
The steps and any description are KEGG's general ones. This genome's genes are matched to them by orthology.
Class: Genetic Information Processing > Folding, sorting and degradation

## Genes
  secY (J4862_07685): preprotein translocase subunit SecY [K03076]
  secE (J4862_07815): preprotein translocase subunit SecE [K03073]
  secG (J4862_06970): preprotein translocase subunit SecG [K03075]
  secDF (J4862_05345): protein translocase subunit SecDF [K12257]
  yajC (J4862_02890): preprotein translocase subunit YajC [K03210]
  yidC (J4862_01260): membrane protein insertase YidC [K03217]
  secA (J4862_00505): preprotein translocase subunit SecA [K03070; EC 7.4.2.8]
  ffh (J4862_04555): signal recognition particle protein [K03106; EC 3.6.5.4]
  ftsY (J4862_03705): signal recognition particle-docking protein FtsY [K03110]
  arsA (J4862_08555): arsenical pump-driving ATPase [K01551; EC 7.3.2.7, 7.3.-.-]
  lepB (J4862_02825): signal peptidase I [K03100; EC 3.4.21.89]
  J4862_04025: lipoprotein signal peptidase [K03101; EC 3.4.23.36]
  J4862_00255: S24/S26 family peptidase [K13280; EC 3.4.21.89]
